MapMan bin: Cell wall organisation > cell wall proteins > hydroxyproline-rich glycoprotein activities > arabinogalactan-protein activities > classical arabinogalactan protein
Species: Physcomitrium patens
Database: MapMan bin assignment (MapMan store resource 542)
Identifier: 21.4.1.1.1
Parent bin: Cell wall organisation > cell wall proteins > hydroxyproline-rich glycoprotein activities > arabinogalactan-protein activities

Genes assigned to this bin (1):
- pp3c21_16670v3.1
